Pathway: Biotin metabolism - Saccoglossus kowalevskii (acorn worm)
KEGG pathway sko00780
Organism: Saccoglossus kowalevskii (acorn worm) (Eukaryotes > Animals > other Deuterostomes > Hemichordates)
Projected from a reference pathway through KEGG orthologs, so not all of it need apply to this organism.
Class: Metabolism > Metabolism of cofactors and vitamins

Biotin (vitamin H or vitamin B7) is the essential cofactor of biotin-dependent carboxylases, such as pyruvate carboxylase and acetyl-CoA carboxylase. Mammals cannot synthesize biotin, while in bacteria, fungi, and plants it is synthesized from pimelate thioester through different pathways. In E. coli and many organisms, pimelate thioester is derived from malonyl-ACP. The pathway starts with the methylation to malonyl-ACP methyl ester, followed by the fatty acid chain elongation cycle to form pimeloyl-ACP methyl ester, which is then demethylated to form pimeloyl-ACP. Pimeloyl-ACP is converted to biotin through the final four steps in the biotin bicyclic ring assembly, which are conserved among biotin-producing organisms. In B. subtilis, biotin is derived from pimeloyl-ACP formed by oxidative cleavage of long-chain acyl-ACPs. Some bacteria synthesize biotin from pimeloyl-CoA derived from pimelate. Biotin is covalently attached to biotin-dependent carboxylase by biotin protein ligase, also known as holocarboxylase synthase in mammals, to form an active holocarboxylase. After degradation of the biotinylated carboxylase into biocytin, it is further degraded by biotinidase to release free biotin, which is recycled in holocarboxylase synthesis. Biotin is catabolized by beta-oxidation of the valeric acid side chain or oxidation of sulfur in the heterocyclic ring.

Reactions
  Malonyl-[acp] methyl ester => 3-Ketoglutaryl-[acp] methyl ester. Malonyl-[acp] methyl ester + Malonyl-[acyl-carrier protein] <=> 3-Ketoglutaryl-[acp] methyl ester + CO2 + Acyl-carrier protein (R10115, EC 2.3.1.179). Catalysed by 3-oxoacyl-[acyl-carrier-protein] synthase II: 100374758.
  Glutaryl-[acp] methyl ester => 3-Ketopimeloyl-[acp] methyl ester. Glutaryl-[acp] methyl ester + Malonyl-[acyl-carrier protein] <=> 3-Ketopimeloyl-[acp] methyl ester + CO2 + Acyl-carrier protein (R10119, EC 2.3.1.179). Catalysed by 3-oxoacyl-[acyl-carrier-protein] synthase II: 100374758.
  Biotin => Biotinyl-5'-AMP. ATP + Biotin <=> Diphosphate + Biotinyl-5'-AMP (R01074, EC 6.3.4.10, 6.3.4.11, 6.3.4.15, 6.3.4.9). Catalysed by biotin---protein ligase: 100369411.
  Biotinyl-5'-AMP => Holo-[carboxylase]. Biotinyl-5'-AMP + Apo-[carboxylase] <=> AMP + Holo-[carboxylase] (R05145, EC 6.3.4.10, 6.3.4.11, 6.3.4.15, 6.3.4.9). Catalysed by biotin---protein ligase: 100369411.
